Organism: Manihot esculenta
Source: MapMan bin assignment (MapMan store resource 540)

Receptor complex (4):
LOC110613247, LOC110618741, LOC110624754, LOC110625898

MapMan bin: Phytohormone action > jasmonic acid > perception and signal transduction
Identifier: 11.7.2
Parent bin: Phytohormone action > jasmonic acid
Child terms with annotated genes: Phytohormone action > jasmonic acid > perception and signal transduction > receptor complex (4)
